Arginine and proline metabolism - Thalassovita mediterranea
KEGG pathway tmd00330
Organism: Thalassovita mediterranea (Prokaryotes > Bacteria > Alphaproteobacteria > Thalassovita)
The steps and any description are KEGG's general ones. This genome's genes are matched to them by orthology.
Class: Metabolism > Amino acid metabolism

Proline biosynthesis, glutamate => proline (module M00015, complete in this genome)
1) L-Glutamate => L-Glutamyl 5-phosphate. ATP + L-Glutamate <=> ADP + L-Glutamyl 5-phosphate (R00239, EC 2.7.2.11). Catalysed by glutamate 5-kinase: proB (KUV46_02975).
2) L-Glutamyl 5-phosphate => L-Glutamate 5-semialdehyde. L-Glutamate 5-semialdehyde + Orthophosphate + NADP+ <=> L-Glutamyl 5-phosphate + NADPH + H+ (R03313, EC 1.2.1.41). Catalysed by glutamate-5-semialdehyde dehydrogenase: KUV46_02200.
3) L-Glutamate 5-semialdehyde <=> (S)-1-Pyrroline-5-carboxylate. L-Glutamate 5-semialdehyde <=> (S)-1-Pyrroline-5-carboxylate + H2O (R03314). Non-enzymatic.
4) (S)-1-Pyrroline-5-carboxylate <=> L-Proline. L-Proline + NADP+ <=> (S)-1-Pyrroline-5-carboxylate + NADPH + H+ (R01251, EC 1.5.1.2). Catalysed by pyrroline-5-carboxylate reductase: proC (KUV46_09450).

Proline degradation, proline => glutamate (module M00970, complete in this genome)
1) L-Proline => (S)-1-Pyrroline-5-carboxylate. L-Proline + Quinone <=> (S)-1-Pyrroline-5-carboxylate + Hydroquinone (R01253, EC 1.5.5.2). Catalysed by RHH-type transcriptional regulator, proline utilization regulon repressor / proline dehydrogenase / delta 1-pyrroline-5-carboxylate dehydrogenase: putA (KUV46_06825).
2) (S)-1-Pyrroline-5-carboxylate <=> L-Glutamate 5-semialdehyde. L-Glutamate 5-semialdehyde <=> (S)-1-Pyrroline-5-carboxylate + H2O (R03314). Non-enzymatic.
3) L-Glutamate 5-semialdehyde => L-Glutamate. L-Glutamate 5-semialdehyde + NADP+ + H2O <=> L-Glutamate + NADPH + H+ (R13148, EC 1.2.1.88). Catalysed by RHH-type transcriptional regulator, proline utilization regulon repressor / proline dehydrogenase / delta 1-pyrroline-5-carboxylate dehydrogenase: putA.

Arginine succinyltransferase pathway, arginine => glutamate (module M00879, partly present)
1) L-Arginine => N2-Succinyl-L-arginine. Succinyl-CoA + L-Arginine <=> CoA + N2-Succinyl-L-arginine (R00832, EC 2.3.1.109). Catalysed by arginine N-succinyltransferase: KUV46_15320.
2) N2-Succinyl-L-arginine => N2-Succinyl-L-ornithine. N2-Succinyl-L-arginine + 2 H2O <=> N2-Succinyl-L-ornithine + CO2 + 2 Ammonia (R04189, EC 3.5.3.23). Catalysed by succinylarginine dihydrolase: KUV46_15305.
3) N2-Succinyl-L-ornithine => N-Succinyl-L-glutamate 5-semialdehyde. Reaction R04217. No gene is listed for this step.
4) N-Succinyl-L-glutamate 5-semialdehyde => N-Succinyl-L-glutamate. N-Succinyl-L-glutamate 5-semialdehyde + NAD+ + H2O <=> N-Succinyl-L-glutamate + NADH + H+ (R05049, EC 1.2.1.71). Catalysed by succinylglutamic semialdehyde dehydrogenase: astD (KUV46_15315).
5) N-Succinyl-L-glutamate => L-Glutamate. Reaction R00411. No gene is listed for this step.

Further reactions
- N4-Acetylaminobutanal => 4-Acetamidobutanoate. N4-Acetylaminobutanal + NAD+ + H2O <=> 4-Acetamidobutanoate + NADH + H+ (R05050, EC 1.2.1.3). Catalysed by aldehyde dehydrogenase (NAD+): KUV46_03595.
- (S)-1-Pyrroline-5-carboxylate <=> L-Proline. L-Proline + NAD+ <=> (S)-1-Pyrroline-5-carboxylate + NADH + H+ (R01248, EC 1.5.1.2). Catalysed by pyrroline-5-carboxylate reductase: proC.
- L-Ornithine => Putrescine. L-Ornithine <=> Putrescine + CO2 (R00670, EC 4.1.1.17). Catalysed by ornithine decarboxylase: KUV46_13115.
- 4-Guanidinobutanamide => 4-Guanidinobutanoate. 4-Guanidinobutanamide + H2O <=> 4-Guanidinobutanoate + Ammonia (R03180, EC 3.5.1.4). Catalysed by amidase: KUV46_15215.
- Agmatine => N-Carbamoylputrescine. Agmatine + H2O <=> N-Carbamoylputrescine + Ammonia (R01416, EC 3.5.3.12). Catalysed by agmatine deiminase: KUV46_06775.
- N-Carbamoylputrescine => Putrescine. N-Carbamoylputrescine + H2O <=> Putrescine + CO2 + Ammonia (R01152, EC 3.5.1.53). Catalysed by N-carbamoylputrescine amidase: aguB (KUV46_06780).
- 4-Aminobutyraldehyde => 4-Aminobutanoate. 4-Aminobutyraldehyde + NADP+ + H2O <=> 4-Aminobutanoate + NADPH + H+ (R01986, EC 1.2.1.3). Catalysed by aldehyde dehydrogenase (NAD+): KUV46_03595.
- 4-Aminobutyraldehyde => 4-Aminobutanoate. 4-Aminobutyraldehyde + NAD+ + H2O <=> 4-Aminobutanoate + NADH + H+ (R02549, EC 1.2.1.3). Catalysed by aldehyde dehydrogenase (NAD+): KUV46_03595.
- Creatinine => N-Methylhydantoin. Creatinine + H2O <=> N-Methylhydantoin + Ammonia (R02922, EC 3.5.4.21). Catalysed by cytosine/creatinine deaminase: KUV46_15865.
- L-Glutamate 5-semialdehyde => L-Glutamate. L-Glutamate 5-semialdehyde + NAD+ + H2O <=> L-Glutamate + NADH + H+ (R00245, EC 1.2.1.88). Catalysed by RHH-type transcriptional regulator, proline utilization regulon repressor / proline dehydrogenase / delta 1-pyrroline-5-carboxylate dehydrogenase: putA.
- (S)-1-Pyrroline-5-carboxylate => L-Glutamate. (S)-1-Pyrroline-5-carboxylate + NAD+ + 2 H2O <=> L-Glutamate + NADH + H+ (R00707, EC 1.2.1.88). Catalysed by RHH-type transcriptional regulator, proline utilization regulon repressor / proline dehydrogenase / delta 1-pyrroline-5-carboxylate dehydrogenase: putA.
- L-1-Pyrroline-3-hydroxy-5-carboxylate => Hydroxyproline. Hydroxyproline + NAD+ <=> L-1-Pyrroline-3-hydroxy-5-carboxylate + NADH + H+ (R03291, EC 1.5.1.2). Catalysed by pyrroline-5-carboxylate reductase: proC.
- L-1-Pyrroline-3-hydroxy-5-carboxylate => Hydroxyproline. Hydroxyproline + NADP+ <=> L-1-Pyrroline-3-hydroxy-5-carboxylate + NADPH + H+ (R03293, EC 1.5.1.2). Catalysed by pyrroline-5-carboxylate reductase: proC.
- L-4-Hydroxyglutamate semialdehyde => L-erythro-4-Hydroxyglutamate. L-erythro-4-Hydroxyglutamate + NADH + H+ <=> L-4-Hydroxyglutamate semialdehyde + NAD+ + H2O (R05051, EC 1.2.1.88). Catalysed by RHH-type transcriptional regulator, proline utilization regulon repressor / proline dehydrogenase / delta 1-pyrroline-5-carboxylate dehydrogenase: putA.
- L-erythro-4-Hydroxyglutamate => (4R)-4-Hydroxy-2-oxoglutarate. L-erythro-4-Hydroxyglutamate + 2-Oxoglutarate <=> (4R)-4-Hydroxy-2-oxoglutarate + L-Glutamate (R05052, EC 2.6.1.1). Catalysed by aspartate aminotransferase: KUV46_04370.
- L-erythro-4-Hydroxyglutamate => (4R)-4-Hydroxy-2-oxoglutarate. D-Aspartate + (4R)-4-Hydroxy-2-oxoglutarate <=> Oxaloacetate + L-erythro-4-Hydroxyglutamate (R05053, EC 2.6.1.21). Catalysed by D-alanine transaminase: KUV46_08225.
- L-1-Pyrroline-3-hydroxy-5-carboxylate => L-erythro-4-Hydroxyglutamate. L-1-Pyrroline-3-hydroxy-5-carboxylate + NAD+ + 2 H2O <=> L-erythro-4-Hydroxyglutamate + NADH + H+ (R04444, EC 1.2.1.88). Catalysed by RHH-type transcriptional regulator, proline utilization regulon repressor / proline dehydrogenase / delta 1-pyrroline-5-carboxylate dehydrogenase: putA.
- L-1-Pyrroline-3-hydroxy-5-carboxylate => L-erythro-4-Hydroxyglutamate. L-1-Pyrroline-3-hydroxy-5-carboxylate + NADP+ + 2 H2O <=> L-erythro-4-Hydroxyglutamate + NADPH + H+ (R04445, EC 1.2.1.88). Catalysed by RHH-type transcriptional regulator, proline utilization regulon repressor / proline dehydrogenase / delta 1-pyrroline-5-carboxylate dehydrogenase: putA.
- Peptide => L-Proline. Peptide + H2O <=> L-Proline + Peptide (R00135, EC 3.4.11.5). Catalysed by proline iminopeptidase: pip (KUV46_02545).

Modules complete in this genome
- Proline biosynthesis, glutamate => proline (M00015)
- Proline degradation, proline => glutamate (M00970)
